One subsystem of EMBL GEMs Kluyvera ascorbata ATCC 33433, a genome-scale metabolic model of Kluyvera ascorbata ATCC 33433: 43 reactions and 29 genes.
The model file names no subsystems; reactions are grouped by the subsystem or pathway that their identifiers have in BiGG, VMH, KEGG or MetaCyc, so a group may be only a fragment of its pathway.

1. 1,4-alpha-D-glucan transport via diffusion (extracellular to periplasm) irreversible, EC 2.4.1.161
   1,4-alpha-D-glucan [extracellular space] => 1,4-alpha-D-glucan [periplasm]
   Genes: WP_035891865.1 or WP_035896872.1

2. Ketogluconate transport via diffusion  extracellular to periplasm
   2-Dehydro-D-gluconate [extracellular space] <=> 2-Dehydro-D-gluconate [periplasm]

3. 3,4DHBZt2
   3,4-Dihydroxybenzoate [extracellular space] <=> 3,4-Dihydroxybenzoate [periplasm]

4. 4-hydroxybenzaldehyde transport via diffusion (extracellular to periplasm)
   4-Hydroxybenzaldehyde [extracellular space] <=> 4-Hydroxybenzaldehyde [periplasm]
   Genes: WP_035893103.1 or WP_035894952.1

5. 4-Hydroxybenzoate transport (extracellular)
   4-Hydroxybenzoate [extracellular space] <=> 4-Hydroxybenzoate [periplasm]
   Genes: WP_035893103.1 or WP_035894952.1

6. N-acetylneuraminate transport via diffusion (extracellular to periplasm)
   N-Acetylneuraminate [extracellular space] <=> N-Acetylneuraminate [periplasm]
   Genes: WP_035892630.1

7. Adenosine transport via diffusion (extracellular to periplasm)
   Adenosine [extracellular space] <=> Adenosine [periplasm]
   Genes: WP_035895152.1

8. Arsenate transporter (extracellular to periplasm)
   Arsenate [extracellular space] <=> Arsenate [periplasm]
   Genes: WP_035893103.1 or WP_035894952.1

9. Chloramphenicol transport via TolC system
   Chloramphenicol [periplasm] + H+ [periplasm] => H+ [cytosol] + Chloramphenicol [extracellular space]
   Genes: (acrD [WP_035891490_1] and WP_035891856.1 and tolC [WP_035893723_1]) or (acrD [WP_035891490_1] and tolC [WP_035893723_1] and WP_035895996.1) or (WP_035891856.1 and tolC [WP_035893723_1] and WP_035895964.1)

10. Deoxyadenosine transport via diffusion (extracellular to periplasm)
   Deoxyadenosine [extracellular space] <=> Deoxyadenosine [periplasm]
   Genes: WP_035895152.1

11. Deoxycytidine transport via diffusion (extracellular to periplasm)
   Deoxycytidine [extracellular space] <=> Deoxycytidine [periplasm]
   Genes: WP_035895152.1

12. Fatty acid (dodecanoate) transport via facilitated irreversible diffusion (extracellular to periplasm)
   Dodecanoate (n-C12:0) [extracellular space] => Dodecanoate (n-C12:0) [periplasm]
   Genes: WP_035895092.1

13. Doxorubicin transport via TolC system
   Doxorubicin [periplasm] + H+ [periplasm] => H+ [cytosol] + Doxorubicin [extracellular space]
   Genes: (acrD [WP_035891490_1] and WP_035891856.1 and tolC [WP_035893723_1]) or (acrD [WP_035891490_1] and tolC [WP_035893723_1] and WP_035895996.1) or (WP_035891856.1 and tolC [WP_035893723_1] and WP_035895964.1)

14. Deoxyuridine transport via diffusion (extracellular to periplasm)
   Deoxyuridine [extracellular space] <=> Deoxyuridine [periplasm]
   Genes: WP_035895152.1

15. Ferric-dicitrate transport via ton system (extracellular)
   Fe(III)dicitrate [extracellular space] + H+ [periplasm] => H+ [cytosol] + Fe(III)dicitrate [periplasm]
   Genes: exbD [WP_035892082_1] and exbB [WP_035892083_1] and WP_035897300.1 and WP_081918575.1

16. Fe-enterobactin transport via ton system (extracellular)
   Fe-enterobactin [extracellular space] + H+ [periplasm] => H+ [cytosol] + Fe-enterobactin [periplasm]
   Genes: exbD [WP_035892082_1] and exbB [WP_035892083_1] and WP_035897235.1 and WP_081918575.1

17. Ferroxamine transport via ton system (extracellular)
   Ferroxamine [extracellular space] + H+ [periplasm] => H+ [cytosol] + Ferroxamine [periplasm]
   Genes: (WP_035891944.1 and exbD [WP_035892082_1] and exbB [WP_035892083_1] and WP_081918575.1) or (exbD [WP_035892082_1] and exbB [WP_035892083_1] and WP_035897555.1 and WP_081918575.1) or (exbD [WP_035892082_1] and exbB [WP_035892083_1] and WP_081918564.1 and WP_081918575.1)

18. Fusidic acid transport via TolC system
   Fusidic acid [periplasm] + H+ [periplasm] => H+ [cytosol] + Fusidic acid [extracellular space]
   Genes: (acrD [WP_035891490_1] and WP_035891856.1 and tolC [WP_035893723_1]) or (acrD [WP_035891490_1] and tolC [WP_035893723_1] and WP_035895996.1) or (WP_035891856.1 and tolC [WP_035893723_1] and WP_035895964.1)

19. Guanine transport via diffusion (extracellular to periplasm)
   Guanine [extracellular space] <=> Guanine [periplasm]
   Genes: WP_035893103.1 or WP_035894952.1 or WP_035895152.1

20. Hexadecanoate transport via facilitated irreversible diffusion (extracellular to periplasm)
   Hexadecanoate (n-C16:0) [extracellular space] => Hexadecanoate (n-C16:0) [periplasm]
   Genes: WP_035895092.1

21. Hexadecenoate transport via facilitated irreversible diffusion (extracellular to periplasm)
   Hexadecenoate (n-C16:1) [extracellular space] => Hexadecenoate (n-C16:1) [periplasm]
   Genes: WP_035895092.1

22. 4-hydroxyphenylacetate transport via diffusion (extracellular to periplasm)
   4-Hydroxyphenylacetate [extracellular space] <=> 4-Hydroxyphenylacetate [periplasm]
   Genes: WP_035892630.1 or WP_035894024.1 or WP_035895269.1 or WP_035895641.1 or WP_035896572.1 or WP_035896775.1

23. Inosine transport via diffusion (extracellular to periplasm)
   Inosine [extracellular space] <=> Inosine [periplasm]
   Genes: WP_035895152.1

24. Maltohexaose transport via diffusion (extracellular to periplasm) irreversible
   Maltohexaose [extracellular space] => Maltohexaose [periplasm]
   Genes: WP_035891865.1 or WP_035896872.1

25. MaltopentaoseMaltotriose transport via diffusion (extracellular to periplasm) irreversible
   Maltopentaose [extracellular space] => Maltopentaose [periplasm]
   Genes: WP_035891865.1 or WP_035896872.1

26. MaltoseMaltotriose transport via diffusion (extracellular to periplasm) irreversible
   Maltose [extracellular space] => Maltose [periplasm]
   Genes: WP_035891865.1 or WP_035896872.1

27. Maltotriose transport via diffusion (extracellular to periplasm) irreversible
   Maltotriose [extracellular space] => Maltotriose [periplasm]
   Genes: WP_035891865.1 or WP_035896872.1

28. MaltotetraoseMaltotriose transport via diffusion (extracellular to periplasm) irreversible
   Maltotetraose [extracellular space] => Maltotetraose [periplasm]
   Genes: WP_035891865.1 or WP_035896872.1

29. Minocycline transport via TolC system
   H+ [periplasm] + Minocycline [periplasm] => H+ [cytosol] + Minocycline [extracellular space]
   Genes: (acrD [WP_035891490_1] and WP_035891856.1 and tolC [WP_035893723_1]) or (acrD [WP_035891490_1] and tolC [WP_035893723_1] and WP_035895996.1) or (WP_035891856.1 and tolC [WP_035893723_1] and WP_035895964.1)

30. Octadecanoate transport via facilitated irreversible diffusion (extracellular to periplasm)
   Octadecanoate (n-C18:0) [extracellular space] => Octadecanoate (n-C18:0) [periplasm]
   Genes: WP_035895092.1

31. Octadecenoate (n-C18:1) transport via facilitated irreversible diffusion (extracellular to periplasm)
   Octadecenoate (n-C18:1) [extracellular space] => Octadecenoate (n-C18:1) [periplasm]
   Genes: WP_035895092.1

32. Oxalate:Formate antiporter (extracellular to periplasm)
   Oxalate [extracellular space] <=> Oxalate [periplasm]
   Genes: WP_035893103.1 or WP_035894952.1

33. Salmochelin S4 Fe III transport via ton system extracellular
   H+ [periplasm] + Salmochelin-S4-Fe-III [extracellular space] => H+ [cytosol] + Salmochelin-S4-Fe-III [periplasm]
   Genes: (exbD [WP_035892082_1] and exbB [WP_035892083_1] and WP_035893458.1 and WP_081918575.1) or (exbD [WP_035892082_1] and exbB [WP_035892083_1] and WP_035897235.1 and WP_081918575.1) or (WP_035892500.1 and kup [WP_035893640_1] and WP_035893642.1 and WP_035897235.1)

34. Toluene  outer membrane porin transport
   Toluene [extracellular space] <=> Toluene [periplasm]
   Genes: WP_035893103.1 or WP_035894952.1

35. Tetradecanoate transport via facilitated irreversible diffusion (extracellular to periplasm)
   Tetradecanoate (n-C14:0) [extracellular space] => Tetradecanoate (n-C14:0) [periplasm]
   Genes: WP_035895092.1

36. Tetradecenoate transport via facilitated irreversible diffusion (extracellular to periplasm)
   Tetradecenoate (n-C14:1) [extracellular space] => Tetradecenoate (n-C14:1) [periplasm]
   Genes: WP_035895092.1

37. Tetracycline transport via TolC system
   H+ [periplasm] + Tetracycline [periplasm] => H+ [cytosol] + Tetracycline [extracellular space]
   Genes: (acrD [WP_035891490_1] and WP_035891856.1 and tolC [WP_035893723_1]) or (acrD [WP_035891490_1] and tolC [WP_035893723_1] and WP_035895996.1) or (WP_035891856.1 and tolC [WP_035893723_1] and WP_035895964.1)

38. Uridine transport via diffusion (extracellular to periplasm)
   Uridine [extracellular space] <=> Uridine [periplasm]
   Genes: WP_035895152.1

39. Vanillin transport via diffusion  extracellular to periplasm
   Vanillin [extracellular space] <=> Vanillin [periplasm]

40. Novobiocin transport via diffusion (extracellular to periplasm)
   Novobiocin [extracellular space] <=> Novobiocin [periplasm]
   Genes: none (spontaneous)

41. Novobiocin transport via TolC system
   H+ [periplasm] + Novobiocin [periplasm] => H+ [cytosol] + Novobiocin [extracellular space]
   Genes: (acrD [WP_035891490_1] and WP_035891856.1 and tolC [WP_035893723_1]) or (acrD [WP_035891490_1] and tolC [WP_035893723_1] and WP_035895996.1) or (WP_035891856.1 and tolC [WP_035893723_1] and WP_035895964.1)

42. Rifampin transport via diffusion (extracellular to periplasm)
   Rifampin [extracellular space] <=> Rifampin [periplasm]
   Genes: none (spontaneous)

43. Rifampin transport via TolC system
   H+ [periplasm] + Rifampin [periplasm] => H+ [cytosol] + Rifampin [extracellular space]
   Genes: (acrD [WP_035891490_1] and WP_035891856.1 and tolC [WP_035893723_1]) or (acrD [WP_035891490_1] and tolC [WP_035893723_1] and WP_035895996.1) or (WP_035891856.1 and tolC [WP_035893723_1] and WP_035895964.1)

Genes: WP_035891865.1, WP_035896872.1, WP_035893103.1, WP_035894952.1, WP_035892630.1, WP_035895152.1, acrD, WP_035891856.1, tolC, WP_035895996.1, WP_035895964.1, WP_035895092.1, exbD, exbB, WP_035897300.1, WP_081918575.1, WP_035897235.1, WP_035891944.1, WP_035897555.1, WP_081918564.1, WP_035894024.1, WP_035895269.1, WP_035895641.1, WP_035896572.1, WP_035896775.1, WP_035893458.1, WP_035892500.1, kup, WP_035893642.1

Subsystem: Transport, Outer Membrane